# maker-scaffold20437-augustus-gene-0.2 targets

Organism: Castanea mollissima
Source: PlantRegMap

Genes with the motif in their promoter (1002):
augustus_masked-scaffold00032-abinit-gene-2.0, augustus_masked-scaffold00044-abinit-gene-0.9, augustus_masked-scaffold00100-abinit-gene-0.7, augustus_masked-scaffold00132-abinit-gene-0.12, augustus_masked-scaffold00275-abinit-gene-0.7, augustus_masked-scaffold00334-abinit-gene-1.7, augustus_masked-scaffold00355-abinit-gene-1.1, augustus_masked-scaffold00381-abinit-gene-0.13, augustus_masked-scaffold00498-abinit-gene-0.0, augustus_masked-scaffold00683-abinit-gene-0.6, augustus_masked-scaffold00794-abinit-gene-0.2, augustus_masked-scaffold00891-abinit-gene-0.4, augustus_masked-scaffold00982-abinit-gene-0.1, augustus_masked-scaffold01009-abinit-gene-0.17, augustus_masked-scaffold01053-abinit-gene-0.10, augustus_masked-scaffold01059-abinit-gene-0.9, augustus_masked-scaffold01179-abinit-gene-0.4, augustus_masked-scaffold01827-abinit-gene-0.5, augustus_masked-scaffold01933-abinit-gene-0.5, augustus_masked-scaffold02151-abinit-gene-0.6, augustus_masked-scaffold02217-abinit-gene-0.0, augustus_masked-scaffold02300-abinit-gene-0.1, augustus_masked-scaffold02392-abinit-gene-0.3, augustus_masked-scaffold02451-abinit-gene-0.3, augustus_masked-scaffold02507-abinit-gene-0.7,
augustus_masked-scaffold02533-abinit-gene-0.7, augustus_masked-scaffold02543-abinit-gene-0.6, augustus_masked-scaffold02562-abinit-gene-0.5, augustus_masked-scaffold02865-abinit-gene-0.6, augustus_masked-scaffold03149-abinit-gene-0.0, augustus_masked-scaffold03427-abinit-gene-0.0, augustus_masked-scaffold03618-abinit-gene-0.5, augustus_masked-scaffold03650-abinit-gene-0.1, augustus_masked-scaffold04081-abinit-gene-0.1, augustus_masked-scaffold04082-abinit-gene-0.6, augustus_masked-scaffold04092-abinit-gene-0.0, augustus_masked-scaffold04625-abinit-gene-0.0, augustus_masked-scaffold04738-abinit-gene-0.4, augustus_masked-scaffold04983-abinit-gene-0.2, augustus_masked-scaffold05172-abinit-gene-0.0, augustus_masked-scaffold05349-abinit-gene-0.2, augustus_masked-scaffold05398-abinit-gene-0.4, augustus_masked-scaffold05623-abinit-gene-0.0, augustus_masked-scaffold05676-abinit-gene-0.0, augustus_masked-scaffold05800-abinit-gene-0.1, augustus_masked-scaffold06027-abinit-gene-0.1, augustus_masked-scaffold06048-abinit-gene-0.1, augustus_masked-scaffold06344-abinit-gene-0.1, augustus_masked-scaffold06478-abinit-gene-0.0, augustus_masked-scaffold06484-abinit-gene-0.1,
augustus_masked-scaffold06739-abinit-gene-0.3, augustus_masked-scaffold07720-abinit-gene-0.0, augustus_masked-scaffold07786-abinit-gene-0.4, augustus_masked-scaffold08617-abinit-gene-0.2, augustus_masked-scaffold09203-abinit-gene-0.2, augustus_masked-scaffold10013-abinit-gene-0.1, augustus_masked-scaffold11031-abinit-gene-0.3, augustus_masked-scaffold11204-abinit-gene-0.0, augustus_masked-scaffold11603-abinit-gene-0.1, augustus_masked-scaffold12192-abinit-gene-0.2, augustus_masked-scaffold12261-abinit-gene-0.0, augustus_masked-scaffold12415-abinit-gene-0.0, augustus_masked-scaffold13140-abinit-gene-0.4, augustus_masked-scaffold13275-abinit-gene-0.0, augustus_masked-scaffold13651-abinit-gene-0.2, augustus_masked-scaffold13654-abinit-gene-0.0, augustus_masked-scaffold16331-abinit-gene-0.1, augustus_masked-scaffold16431-abinit-gene-0.2, augustus_masked-scaffold16858-abinit-gene-0.1, augustus_masked-scaffold17006-abinit-gene-0.3, augustus_masked-scaffold17412-abinit-gene-0.0, augustus_masked-scaffold18133-abinit-gene-0.1, augustus_masked-scaffold19636-abinit-gene-0.0, augustus_masked-scaffold20605-abinit-gene-0.1, augustus_masked-scaffold22418-abinit-gene-0.0,
augustus_masked-scaffold26386-abinit-gene-0.0, augustus_masked-scaffold26447-abinit-gene-0.0, augustus_masked-scaffold30168-abinit-gene-0.1, augustus_masked-scaffold32577-abinit-gene-0.1, augustus_masked-scaffold33156-abinit-gene-0.1, augustus_masked-scaffold33255-abinit-gene-0.0, augustus_masked-scaffold35428-abinit-gene-0.0, augustus_masked-scaffold39595-abinit-gene-0.0, g10105, g10204, g10274, g10278, g10318, g10322, g10411, g10412, g10467, g10564, g10580, g10708, g10742, g10762, g10829, g10853, g10941,
g10943, g10976, g10977, g11101, g11186, g11243, g1139, g11460, g11480, g11529, g11774, g11846, g1193, g11955, g12011, g12094, g12119, g12284, g12440, g12479, g12509, g12611, g12815, g12872, g12920,
g12931, g12986, g13058, g13276, g13314, g13334, g13429, g13511, g13535, g13543, g13655, g13657, g13698, g13745, g13815, g13858, g14096, g14117, g14174, g14243, g1425, g1439, g14490, g14586, g14742,
g14833, g14992, g15029, g15071, g1522, g15291, g15641, g15839, g15841, g15887, g15937, g16075, g16110, g16271, g16380, g16444, g16445, g1650, g16580, g16865, g17019, g17197, g17366, g17544, g17628,
g17646, g17660, g17701, g17995, g18033, g18401, g18508, g18546, g18549, g18681, g1905, g19059, g19132, g19178, g19321, g19349, g19372, g19411, g19414, g19470, g19503, g19633, g19745, g19755, g20060,
g20163, g20277, g20497, g20546, g20621, g20666, g20940, g21182, g21241, g21272, g21355, g21452, g21465, g21490, g21603, g21635, g21765, g21870, g21952, g22107, g22377, g22439, g22638, g22651, g2269,
g22898, g23017, g23039, g2316, g23172, g2324, g23328, g23360, g23454, g23548, g23573, g23586, g23743, g2382, g24030, g24044, g24052, g24059, g24080, g24152, g24351, g24436, g24444, g24472, g24654,
g24725, g24807, g24950, g25027, g25074, g25153, g25375, g2540, g25407, g2552, g25528, g25551, g25706, g25937, g25943, g25971, g26, g26014, g26062, g26064, g26065, g26225, g26319, g26387, g26649,
g26967, g2702, g27108, g27145, g27486, g27530, g27532, g27603, g27706, g28239, g28384, g28524, g28595, g28618, g28714, g28798, g2880, g28947, g2900, g2901, g29051, g29083, g29159, g29256, g29398,
g29736, g29860, g29897, g30144, g3016, g302, g30269, g30559, g30600, g30601, g30818, g30827, g30870, g30953, g31020, g3112, g31273, g31348, g31362, g31431, g31591, g31597, g31623, g31889, g32,
g32050, g32060, g32344, g32484, g32485, g3251, g32717, g32845, g32865, g32887, g32983, g32989, g33040, g33210, g33337, g33389, g33512, g33546, g33580, g33608, g33635, g33672, g33858, g33935, g3399,
g34051, g34409, g34416, g34559, g34709, g34749, g34872, g34972, g35019, g35029, g3520, g35298, g35481, g35629, g35643, g35749, g35785, g35871, g35955, g36018, g36040, g36224, g36228, g36450, g36453,
g36765, g36861, g36885, g37042, g37050, g37078, g37163, g37233, g37324, g37325, g37389, g37407, g37434, g3748, g37492, g37493, g3770, g37748, g37997, g38000, g38183, g38580, g3862, g38640, g38707,
g38857, g38978, g39001, g39150, g39188, g39409, g39417, g39421, g39464, g39479, g39520, g39561, g39606, g39607, g39835, g39849, g40148, g40504, g40580, g40656, g40669, g40691, g40718, g4073, g40734,
g40778, g41402, g41468, g41478, g41573, g41604, g41736, g41833, g41958, g41963, g42009, g42137, g42550, g42597, g42641, g42658, g4273, g4282, g4285, g42860, g43013, g43239, g43277, g43396, g43450,
g43485, g43501, g43845, g44031, g44101, g44143, g4417, g44384, g44678, g4477, g44884, g44908, g44949, g45102, g45128, g45232, g45249, g4536, g45368, g45468, g45515, g45613, g45690, g45804, g45898,
g4592, g45954, g46034, g46036, g46069, g46170, g46563, g46765, g46773, g46898, g47013, g4711, g47747, g47850, g47891, g47965, g48112, g48280, g48394, g48509, g48558, g48617, g48739, g48750, g48751,
g48843, g4889, g49032, g49461, g49616, g4965, g4969, g49879, g49913, g49914, g50115, g50193, g50397, g50452, g50480, g50591, g50597, g50671, g50844, g51064, g51126, g51127, g51169, g51370, g51393,
g5149, g51837, g51838, g5217, g52193, g52251, g52341, g52417, g5246, g52550, g52586, g5271, g52720, g52866, g52899, g52974, g53022, g53070, g53173, g53270, g53481, g53511, g53775, g53946, g53967,
g54062, g541, g54288, g54454, g54557, g54591, g5468, g54739, g54885, g54966, g54992, g55038, g55073, g55346, g55511, g55543, g55584, g55642, g55714, g55890, g55895, g55913, g56021, g56111, g56126,
g56246, g56340, g56437, g56483, g56522, g56603, g56705, g56753, g56771, g57198, g57199, g57304, g57331, g57451, g57611, g57820, g57855, g57898, g57929, g57930, g57972, g58015, g58143, g58164, g58231,
g58241, g58394, g58600, g58675, g58702, g58727, g58804, g58867, g590, g59078, g59148, g5916, g59319, g59511, g59512, g59593, g5966, g59670, g59724, g59759, g5991, g59933, g60139, g60159, g60177,
g60182, g60347, g60581, g60740, g60886, g60907, g61061, g6118, g6128, g6145, g61561, g617, g61770, g61776, g61817, g61847, g62038, g62187, g62235, g62429, g62571, g62904, g6309, g63182, g63190,
g63347, g63585, g63682, g63715, g6397, g64226, g64286, g64667, g64887, g65294, g65328, g65730, g65972, g6615, g66219, g66341, g66438, g6654, g66667, g66769, g66783, g6679, g66896, g66961, g67086,
g67192, g67298, g67523, g67569, g6776, g6777, g6793, g68047, g68048, g68054, g68108, g6814, g68439, g6852, g6856, g68715, g68772, g68930, g6894, g69408, g69579, g69843, g69893, g70071, g70242,
g70426, g70427, g70587, g70740, g70778, g71410, g71436, g71448, g71499, g71782, g71957, g72410, g72450, g72735, g73112, g7316, g73210, g73424, g73452, g7389, g74575, g7465, g74853, g75012, g75031,
g75351, g7540, g75419, g75930, g7614, g76258, g77070, g77304, g77315, g7749, g78217, g7836, g78933, g79087, g79236, g79242, g79466, g80135, g8044, g8171, g819, g8274, g8741, g8763, g8794,
g8852, g8892, g9142, g9147, g9279, g9280, g9394, g9411, g9449, g9635, g9662, g9673, g9752, g9806, maker-scaffold00017-snap-gene-1.66, maker-scaffold00076-augustus-gene-0.51, maker-scaffold00081-snap-gene-0.29, maker-scaffold00097-augustus-gene-0.33, maker-scaffold00099-augustus-gene-1.27, maker-scaffold00116-augustus-gene-0.39, maker-scaffold00121-augustus-gene-1.32, maker-scaffold00145-augustus-gene-0.26, maker-scaffold00195-snap-gene-1.25, maker-scaffold00203-snap-gene-0.50, maker-scaffold00216-snap-gene-1.31,
maker-scaffold00229-augustus-gene-1.20, maker-scaffold00237-augustus-gene-0.28, maker-scaffold00245-snap-gene-0.26, maker-scaffold00270-snap-gene-0.28, maker-scaffold00321-snap-gene-0.34, maker-scaffold00345-snap-gene-0.42, maker-scaffold00362-augustus-gene-0.32, maker-scaffold00383-snap-gene-0.22, maker-scaffold00443-snap-gene-0.26, maker-scaffold00448-snap-gene-0.55, maker-scaffold00454-augustus-gene-1.15, maker-scaffold00461-augustus-gene-1.8, maker-scaffold00496-augustus-gene-1.10, maker-scaffold00548-augustus-gene-0.38, maker-scaffold00575-augustus-gene-0.27, maker-scaffold00588-snap-gene-0.51, maker-scaffold00590-snap-gene-0.40, maker-scaffold00692-augustus-gene-0.27, maker-scaffold00723-augustus-gene-0.43, maker-scaffold00744-augustus-gene-0.57, maker-scaffold00766-augustus-gene-0.35, maker-scaffold00820-snap-gene-0.49, maker-scaffold00850-snap-gene-0.50, maker-scaffold00854-augustus-gene-0.38, maker-scaffold00907-snap-gene-0.46,
maker-scaffold00927-augustus-gene-0.48, maker-scaffold01014-augustus-gene-0.39, maker-scaffold01015-snap-gene-0.37, maker-scaffold01018-snap-gene-0.47, maker-scaffold01090-snap-gene-0.41, maker-scaffold01113-snap-gene-0.33, maker-scaffold01153-augustus-gene-0.40, maker-scaffold01249-augustus-gene-0.36, maker-scaffold01269-snap-gene-0.46, maker-scaffold01279-snap-gene-0.43, maker-scaffold01413-snap-gene-0.32, maker-scaffold01437-augustus-gene-0.26, maker-scaffold01440-augustus-gene-0.31, maker-scaffold01547-snap-gene-0.31, maker-scaffold01558-snap-gene-0.26, maker-scaffold01563-augustus-gene-0.31, maker-scaffold01608-augustus-gene-0.36, maker-scaffold01667-snap-gene-0.36, maker-scaffold01683-augustus-gene-0.30, maker-scaffold01708-augustus-gene-0.16, maker-scaffold01708-snap-gene-0.24, maker-scaffold01883-augustus-gene-0.31, maker-scaffold01908-augustus-gene-0.29, maker-scaffold01937-augustus-gene-0.28, maker-scaffold01973-snap-gene-0.26,
maker-scaffold01978-snap-gene-0.27, maker-scaffold02002-augustus-gene-0.32, maker-scaffold02025-augustus-gene-0.37, maker-scaffold02062-augustus-gene-0.31, maker-scaffold02071-snap-gene-0.35, maker-scaffold02119-augustus-gene-0.29, maker-scaffold02173-snap-gene-0.27, maker-scaffold02307-augustus-gene-0.31, maker-scaffold02325-augustus-gene-0.30, maker-scaffold02438-augustus-gene-0.28, maker-scaffold02537-snap-gene-0.15, maker-scaffold02580-snap-gene-0.30, maker-scaffold02655-augustus-gene-0.26, maker-scaffold02662-augustus-gene-0.22, maker-scaffold02792-snap-gene-0.20, maker-scaffold02814-augustus-gene-0.15, maker-scaffold02977-augustus-gene-0.30, maker-scaffold03161-snap-gene-0.19, maker-scaffold03162-augustus-gene-0.21, maker-scaffold03360-snap-gene-0.15, maker-scaffold03368-snap-gene-0.17, maker-scaffold03468-snap-gene-0.36, maker-scaffold03571-snap-gene-0.19, maker-scaffold03612-snap-gene-0.20, maker-scaffold03613-snap-gene-0.24,
maker-scaffold03709-augustus-gene-0.11, maker-scaffold03763-augustus-gene-0.19, maker-scaffold03837-augustus-gene-0.20, maker-scaffold03892-snap-gene-0.29, maker-scaffold04009-snap-gene-0.9, maker-scaffold04010-augustus-gene-0.14, maker-scaffold04026-augustus-gene-0.13, maker-scaffold04098-augustus-gene-0.14, maker-scaffold04148-augustus-gene-0.17, maker-scaffold04180-augustus-gene-0.9, maker-scaffold04243-snap-gene-0.21, maker-scaffold04490-snap-gene-0.16, maker-scaffold04523-augustus-gene-0.18, maker-scaffold04574-augustus-gene-0.16, maker-scaffold04778-snap-gene-0.9, maker-scaffold04798-augustus-gene-0.12, maker-scaffold04806-snap-gene-0.15, maker-scaffold05018-augustus-gene-0.18, maker-scaffold05143-augustus-gene-0.16, maker-scaffold05249-augustus-gene-0.12, maker-scaffold05445-snap-gene-0.22, maker-scaffold05665-snap-gene-0.7, maker-scaffold05990-snap-gene-0.12, maker-scaffold06063-snap-gene-0.16, maker-scaffold06172-snap-gene-0.17,
maker-scaffold06195-snap-gene-0.8, maker-scaffold06229-augustus-gene-0.20, maker-scaffold06234-snap-gene-0.15, maker-scaffold06261-augustus-gene-0.12, maker-scaffold06407-augustus-gene-0.15, maker-scaffold06468-augustus-gene-0.17, maker-scaffold06559-snap-gene-0.9, maker-scaffold06579-snap-gene-0.16, maker-scaffold06582-snap-gene-0.14, maker-scaffold06636-augustus-gene-0.10, maker-scaffold07075-augustus-gene-0.8, maker-scaffold07089-snap-gene-0.23, maker-scaffold07681-snap-gene-0.7, maker-scaffold07883-augustus-gene-0.16, maker-scaffold07883-snap-gene-0.18, maker-scaffold08019-snap-gene-0.23, maker-scaffold08080-snap-gene-0.20, maker-scaffold08220-augustus-gene-0.4, maker-scaffold08283-snap-gene-0.7, maker-scaffold08585-augustus-gene-0.2, maker-scaffold08593-snap-gene-0.13, maker-scaffold08593-snap-gene-0.14, maker-scaffold09380-augustus-gene-0.11, maker-scaffold09524-augustus-gene-0.4, maker-scaffold09685-snap-gene-0.12,
maker-scaffold09816-augustus-gene-0.13, maker-scaffold09889-snap-gene-0.10, maker-scaffold09936-snap-gene-0.11, maker-scaffold10014-snap-gene-0.12, maker-scaffold10162-augustus-gene-0.13, maker-scaffold10436-snap-gene-0.8, maker-scaffold10517-augustus-gene-0.6, maker-scaffold10758-snap-gene-0.12, maker-scaffold10852-snap-gene-0.12, maker-scaffold10970-augustus-gene-0.7, maker-scaffold11071-augustus-gene-0.9, maker-scaffold11081-snap-gene-0.5, maker-scaffold11312-snap-gene-0.4, maker-scaffold11502-augustus-gene-0.7, maker-scaffold11611-snap-gene-0.9, maker-scaffold11646-augustus-gene-0.5, maker-scaffold11959-augustus-gene-0.7, maker-scaffold12215-snap-gene-0.12, maker-scaffold12244-augustus-gene-0.7, maker-scaffold12283-augustus-gene-0.4, maker-scaffold12378-augustus-gene-0.3, maker-scaffold12730-snap-gene-0.11, maker-scaffold13030-snap-gene-0.3, maker-scaffold13553-augustus-gene-0.6, maker-scaffold13887-snap-gene-0.3,
maker-scaffold14763-snap-gene-0.4, maker-scaffold15042-snap-gene-0.8, maker-scaffold15142-augustus-gene-0.7, maker-scaffold15321-augustus-gene-0.3, maker-scaffold15779-augustus-gene-0.3, maker-scaffold15935-augustus-gene-0.4, maker-scaffold16016-augustus-gene-0.5, maker-scaffold16277-snap-gene-0.2, maker-scaffold16320-augustus-gene-0.5, maker-scaffold16751-snap-gene-0.7, maker-scaffold16930-snap-gene-0.3, maker-scaffold17053-augustus-gene-0.4, maker-scaffold18790-augustus-gene-0.4, maker-scaffold19095-augustus-gene-0.8, maker-scaffold19216-snap-gene-0.2, maker-scaffold19540-snap-gene-0.6, maker-scaffold19662-augustus-gene-0.2, maker-scaffold20289-snap-gene-0.5, maker-scaffold21031-augustus-gene-0.2, maker-scaffold21224-augustus-gene-0.2, maker-scaffold22505-augustus-gene-0.3, maker-scaffold23441-snap-gene-0.7, maker-scaffold24785-snap-gene-0.3, maker-scaffold25730-augustus-gene-0.1, maker-scaffold25755-snap-gene-0.0,
maker-scaffold26179-augustus-gene-0.0, maker-scaffold28721-snap-gene-0.3, maker-scaffold28775-augustus-gene-0.0, maker-scaffold30209-augustus-gene-0.2, maker-scaffold38779-snap-gene-0.2, snap_masked-scaffold00001-abinit-gene-0.19, snap_masked-scaffold00163-abinit-gene-0.38, snap_masked-scaffold00230-abinit-gene-1.23, snap_masked-scaffold00329-abinit-gene-1.21, snap_masked-scaffold00634-abinit-gene-0.35, snap_masked-scaffold00692-abinit-gene-0.15, snap_masked-scaffold00903-abinit-gene-0.29, snap_masked-scaffold01063-abinit-gene-0.37, snap_masked-scaffold01177-abinit-gene-0.20, snap_masked-scaffold01281-abinit-gene-0.26, snap_masked-scaffold01338-abinit-gene-0.32, snap_masked-scaffold01662-abinit-gene-0.10, snap_masked-scaffold01976-abinit-gene-0.30, snap_masked-scaffold02209-abinit-gene-0.36, snap_masked-scaffold02448-abinit-gene-0.14, snap_masked-scaffold02737-abinit-gene-0.13, snap_masked-scaffold03468-abinit-gene-0.20, snap_masked-scaffold03710-abinit-gene-0.13, snap_masked-scaffold04116-abinit-gene-0.20, snap_masked-scaffold04683-abinit-gene-0.5,
snap_masked-scaffold04728-abinit-gene-0.15, snap_masked-scaffold05045-abinit-gene-0.12, snap_masked-scaffold05080-abinit-gene-0.4, snap_masked-scaffold05309-abinit-gene-0.5, snap_masked-scaffold06039-abinit-gene-0.9, snap_masked-scaffold06418-abinit-gene-0.4, snap_masked-scaffold06883-abinit-gene-0.8, snap_masked-scaffold07136-abinit-gene-0.10, snap_masked-scaffold07136-abinit-gene-0.3, snap_masked-scaffold07883-abinit-gene-0.10, snap_masked-scaffold08175-abinit-gene-0.6, snap_masked-scaffold08508-abinit-gene-0.4, snap_masked-scaffold08871-abinit-gene-0.8, snap_masked-scaffold09324-abinit-gene-0.6, snap_masked-scaffold10101-abinit-gene-0.1, snap_masked-scaffold10405-abinit-gene-0.6, snap_masked-scaffold12308-abinit-gene-0.3, snap_masked-scaffold12821-abinit-gene-0.2, snap_masked-scaffold15635-abinit-gene-0.1, snap_masked-scaffold16884-abinit-gene-0.1, snap_masked-scaffold17836-abinit-gene-0.5, snap_masked-scaffold21475-abinit-gene-0.1, snap_masked-scaffold23258-abinit-gene-0.3, snap_masked-scaffold25259-abinit-gene-0.4, snap_masked-scaffold32185-abinit-gene-0.4,
snap_masked-scaffold34832-abinit-gene-0.0, snap_masked-scaffold35185-abinit-gene-0.1
